Organism: Candidatus Methanodesulfokora washburnensis. Proteins placed by automatic annotation (unreviewed entries).

Member: purine-nucleoside phosphorylase (EC 2.4.2.1). Genes: mtnP (D6D85_04175, A0A3R9PY51)
  a purine D-ribonucleoside + phosphate = a purine nucleobase + alpha-D-ribose 1-phosphate [RHEA:19805]

Pathway: purine nucleoside salvage (purine metabolism) in Candidatus Methanodesulfokora washburnensis.
